Lipoprotein biosynthesis (diacylglyceryl transfer) in Ochrobactrum quorumnocens

Class: Protein modification. Proteins placed by automatic annotation (unreviewed entries).

Member: phosphatidylglycerol--prolipoprotein diacylglyceryl transferase (EC 2.5.1.145). Genes: lgt (F3W84_19610, A0A5N1JQV8)
  L-cysteinyl-[prolipoprotein] + a 1,2-diacyl-sn-glycero-3-phospho-(1'-sn-glycerol) = an S-1,2-diacyl-sn-glyceryl-L-cysteinyl-[prolipoprotein] + sn-glycerol 1-phosphate + H(+) [RHEA:56712]
